Cleavage of the damaged purine

Organism: Drosophila melanogaster
Source: Reactome R-DME-110331; GO: depurination (GO:0045007)

Inferred computationally, by protein orthology, from the curated human pathway; names of forms and residue numbers follow that pathway's proteins.

References, PMID: 8016081, 10583946

Parent pathway: Depurination

Steps:

(1) Excision of 8-oxoguanine by OGG1 glycosylase
OGG1:(8oxoG:Cyt)-dsDNA -> OGUA + OGG1:AP-dsDNA
Location: nucleoplasm
Catalysed by: OGG1:(8oxoG:Cyt)-dsDNA, oxidized purine nucleobase lesion DNA N-glycosylase activity (active unit: OGG1) (EC 3.2.2.23)
Where:
  OGG1:(8oxoG:Cyt)-dsDNA = complex of OGG1, Ghost homologue of (8oxoG:Cyt)-dsDNA
  OGUA = 8-oxoguanine
  OGG1:AP-dsDNA = complex of OGG1, Ghost homologue of AP-dsDNA
References, PMID: 9223305, 9187114, 9321410, 9223306, 10706276, 9207108
Leads on, in another pathway, to: Displacement of OGG1 glycosylase by APEX1 at the AP site (in Displacement of DNA glycosylase by APEX1)

Genes (1): Ogg1